Pyrimidine biosynthesis in Nitrosospira multiformis ATCC 25196

Genome GCF_000196355.1 (Betaproteobacteria); 10 of 10 orthologous groups present.

- PyrB, Asparta (COG0540; Hte carbamoyltransferase, catalytic subunit): NMUL_RS12945 (WP_011381769.1, 316 aa)
- PyrC, Dihydroorotase (COG0418; EC 3.5.2.3): NMUL_RS01870 (WP_011379716.1, 347 aa)
  (S)-dihydroorotate + H2O = N-carbamoyl-L-aspartate + H(+)
- AllB, Dihydroorotase (COG0044; EC 3.5.2.3): NMUL_RS12950 (WP_011381770.1, 424 aa)
  (S)-dihydroorotate + H2O = N-carbamoyl-L-aspartate + H(+)
- PyrD, Dihydroorotate dehydrogenase (COG0167; EC 1.3.5.2): NMUL_RS14090 (WP_041353331.1, 348 aa)
  (S)-dihydroorotate + a quinone = orotate + a quinol
- PyrE, Orotate phosphoribosyltransferase (COG0461; EC 2.4.2.10): NMUL_RS01170 (WP_011379587.1, 228 aa)
  orotidine 5'-phosphate + diphosphate = orotate + 5-phospho-alpha-D-ribose 1-diphosphate
- PyrF, Orotidine-5'-phosphate decarboxylase (COG0284; EC 4.1.1.23): NMUL_RS10795 (WP_011381371.1, 239 aa)
  orotidine 5'-phosphate + H(+) = UMP + CO2
- Adk, Adenylate kinase (COG0563; EC 2.7.4.3): NMUL_RS03915 (WP_041352374.1, 217 aa)
  AMP + ATP = 2 ADP
- PyrH, Uridylate kinase (COG0528; EC 2.7.4.22): NMUL_RS03480 (WP_011380016.1, 238 aa)
  UMP + ATP = UDP + ADP
- Ndk, Nucleoside diphosphate kinase (COG0105; EC 2.7.4.6): NMUL_RS12400 (WP_011381670.1, 141 aa)
  (1) a ribonucleoside 5'-diphosphate + ATP = a ribonucleoside 5'-triphosphate + ADP. (2) a 2'-deoxyribonucleoside 5'-diphosphate + ATP = a 2'-deoxyribonucleoside 5'-triphosphate + ADP
- PyrG, CTP synthase (UTP-ammonia lyase) (COG0504; EC 6.3.4.2): NMUL_RS06440 (WP_011380571.1, 566 aa)
  UTP + L-glutamine + ATP + H2O = CTP + L-glutamate + ADP + phosphate + 2 H(+)
